Pathway: Glycerolipid metabolism - Streptomyces pristinaespiralis
KEGG pathway spri00561
Organism: Streptomyces pristinaespiralis (Prokaryotes > Bacteria > Actinomycetota > Streptomyces)
Genes are placed on KEGG's reference pathway by orthology. The organism may not use every step.
Class: Metabolism > Lipid metabolism

## Reactions
- 1-Acyl-sn-glycerol 3-phosphate => Phosphatidate. Phosphatidate + CoA <=> 1-Acyl-sn-glycerol 3-phosphate + Acyl-CoA (R02241, EC 2.3.1.51). Catalysed by 1-acyl-sn-glycerol-3-phosphate acyltransferase: SPRI_5377, SPRI_5767, SPRI_5998, SPRI_6307.
- sn-Glycerol 3-phosphate => Glycerol. sn-Glycerol 3-phosphate + H2O <=> Glycerol + Orthophosphate (R00841, EC 3.1.3.21). Catalysed by glycerol-1-phosphatase: SPRI_5736.
- Glycerol => sn-Glycerol 3-phosphate. ATP + Glycerol <=> ADP + sn-Glycerol 3-phosphate (R00847, EC 2.7.1.30). Catalysed by glycerol kinase: SPRI_0072, SPRI_5896, SPRI_6159, SPRI_7281.
- Digalactosyl-diacylglycerol => 1,2-Diacyl-3-beta-D-galactosyl-sn-glycerol. Digalactosyl-diacylglycerol + H2O <=> 1,2-Diacyl-3-beta-D-galactosyl-sn-glycerol + D-Galactose (R04470, EC 3.2.1.22). Catalysed by alpha-galactosidase: SPRI_0975.
- Glycerone => Glycerone phosphate. Phosphoenolpyruvate + Glycerone <=> Pyruvate + Glycerone phosphate (R01012, EC 2.7.1.121). Catalysed by phosphoenolpyruvate---glycerone phosphotransferase subunit DhaK: SPRI_6818; phosphoenolpyruvate---glycerone phosphotransferase subunit DhaL: SPRI_6817; phosphoenolpyruvate---glycerone phosphotransferase subunit DhaM: SPRI_6816.
- D-Glyceraldehyde <=> D-Glycerate. D-Glyceraldehyde + NAD+ + H2O <=> D-Glycerate + NADH + H+ (R01752, EC 1.2.1.3). Catalysed by aldehyde dehydrogenase (NAD+): SPRI_0414, SPRI_2965, SPRI_3441, SPRI_5176, SPRI_5835, SPRI_6474.
- D-Glycerate => 2-Phospho-D-glycerate. D-Glycerate + ATP <=> 2-Phospho-D-glycerate + ADP (R08572, EC 2.7.1.165). Catalysed by glycerate 2-kinase: SPRI_1343, SPRI_5354.
